Porphyrin and chlorophyll metabolism in Paenibacillus terrae (strain HPL-003)
Subsystem of Path2Models BMID000000140306, a genome-scale metabolic model of Paenibacillus terrae (strain HPL-003). It holds 47 reactions and 36 genes.
The model assigns no subsystems; reactions are grouped by the KEGG pathway of their KEGG reaction, so a group may be only a fragment of its pathway. Arrows are two-way because the pipeline did not curate directions.

- bis(beta-glucosyluronate)bilirubin + 2 H2O + 3 AH2 <=> 2 D-glucopyranuronate + 3 an oxidized electron acceptor + D-Urobilinogen in the intracellular. Bilirubin beta-diglucuronide glucuronosohydrolase (EC 1.-.-.-, 3.2.1.31), encoded by HPL003_10415.
- H2O + heme b + Farnesyl diphosphate <=> diphosphate(3-) + ferroheme o in the intracellular. protoheme IX farnesyltransferase (EC 2.5.1.-), encoded by HPL003_01585.
- ferroheme o <=> heme a in the intracellular. R07412, encoded by HPL003_01525.
- H(+) + GTP + adenosylcobinamide phosphate(1-) <=> diphosphate(3-) + adenosylcobinamide-GDP in the intracellular. R05222 (EC 2.7.7.62), encoded by HPL003_14855.
- H(+) + GMP(3-) + adenosylcobalamin <=> adenosylcobinamide-GDP + alpha-ribazole in the intracellular. R05223 (EC 2.7.8.26), encoded by HPL003_14860.
- alpha-ribazole + phosphate <=> alpha-ribazole 5'-phosphate(2-) + H2O in the intracellular. R04594 (EC 3.1.3.73), encoded by HPL003_14825.
- H(+) + alpha-ribazole 5'-phosphate(2-) + nicotinate <=> 5,6-dimethylbenzimidazole + nicotinate beta-D-ribonucleotide in the intracellular. Nicotinate-nucleotide:dimethylbenzimidazole phospho-D-ribosyltransferase (EC 2.4.2.21), encoded by HPL003_14850.
- ATP + L-glutamate + tRNA(Glu) <=> diphosphate(3-) + AMP + L-glutamyl-tRNA(Glu) in the intracellular. L-glutamate:tRNA(Glu) ligase (AMP-forming) (EC 6.1.1.17, 6.1.1.24), encoded by HPL003_04015.
- H(+) + NADPH + L-glutamyl-tRNA(Glu) <=> (S)-4-amino-5-oxopentanoic acid zwitterion + NADP(+) + tRNA(Glu) in the intracellular. L-glutamate-semialdehyde: NADP+ oxidoreductase(L-glutamyl-tRNA(Glu)-forming) (EC 1.2.1.70), encoded by HPL003_00175.
- 5-aminolevulinate <=> (S)-4-amino-5-oxopentanoic acid zwitterion in the intracellular. (S)-4-Amino-5-oxopentanoate 4,5-aminomutase (EC 5.4.3.8), encoded by HPL003_00145 or HPL003_11620.
- H(+) + cobalt-precorrin-6A + NADPH <=> NADP(+) + cobalt-dihydro-precorrin 6 in the intracellular. R05812 (EC 1.3.1.54), encoded by HPL003_05230.
- H(+) + H(+) + precorrin-6A + NADPH <=> NADP(+) + precorrin-6B in the intracellular. precorrin-6Y:NADP+ oxidoreductase (EC 1.3.1.54), encoded by HPL003_05230.
- 2 H(+) + CO(2) + precorrin-8X(7-) + 2 S-adenosyl-L-homocysteine <=> 2 S-adenosyl-L-methionine + precorrin-6B in the intracellular. S-Adenosyl-L-methionine:1-precorrin-6Y C5,15-methyltransferase (C-12-decarboxylating) (EC 2.1.1.132), encoded by HPL003_05215.
- 2 CO(2) + 2 5'-deoxyadenosine + protoporphyrinogen(2-) + 2 L-methionine zwitterion <=> 2 S-adenosyl-L-methionine + coproporphyrinogen III(4-) in the intracellular. coproporphyrinogen-III:S-adenosyl-L-methionine oxidoreductase(decarboxylating) (EC 1.3.99.22), encoded by HPL003_19920 or HPL003_25640.
- H(+) + 2 S-adenosyl-L-homocysteine + dihydrosirohydrochlorin <=> 2 S-adenosyl-L-methionine + uroporphyrinogen III(8-) in the intracellular. S-adenosyl-L-methionine:uroporphyrin-III C-methyltransferase (EC 2.1.1.107), encoded by HPL003_00155.
- H(+) + S-adenosyl-L-homocysteine + cobalt-factor III <=> S-adenosyl-L-methionine + cobalt-sirohydrochlorin in the intracellular. S-adenosyl-L-methionine:cobalt-factor-II C20-methyltransferase (EC 2.1.1.151), encoded by HPL003_05210.
- S-adenosyl-L-homocysteine + cobalt-precorrin 4 <=> S-adenosyl-L-methionine + cobalt-precorrin 3 in the intracellular. R05809 (EC 2.1.1.131), encoded by HPL003_05240.
- H(+) + S-adenosyl-L-homocysteine + cobalt-precorrin 5 <=> S-adenosyl-L-methionine + cobalt-precorrin 4 in the intracellular. cobalt-precorrin-4 methyltransferase (EC 2.1.1.133), encoded by HPL003_05205.
- H(+) + precorrin-3A(7-) + S-adenosyl-L-homocysteine <=> S-adenosyl-L-methionine + dihydrosirohydrochlorin in the intracellular. S-adenosyl-L-methionine:precorrin-4 C20-methyltransferase (EC 2.1.1.130), encoded by HPL003_05210.
- 2 H(+) + precorrin-4(8-) + S-adenosyl-L-homocysteine <=> precorrin-3B(7-) + S-adenosyl-L-methionine in the intracellular. S-adenosyl-L-methionine:precorrin-3B C17-methyltransferase (EC 2.1.1.131), encoded by HPL003_05240.
- H(+) + precorrin-5(8-) + S-adenosyl-L-homocysteine <=> precorrin-4(8-) + S-adenosyl-L-methionine in the intracellular. S-adenosyl-L-methionine:precorrin-4 C11 methyltransferase (EC 2.1.1.133), encoded by HPL003_05205.
- 2 H(+) + S-adenosyl-L-homocysteine + cobalt-precorrin-6A <=> S-adenosyl-L-methionine + Cobalt-precorrin 5B in the intracellular. S-adenosyl-L-methionine:cobalt-precorrin-5B (C1)-methyltransferase (EC 2.1.1.195), encoded by HPL003_05220.
- H(+) + acetaldehyde + Cobalt-precorrin 5B <=> 2 H(+) + H2O + cobalt-precorrin 5 in the intracellular. cobalt-precorrin 5A acylhydrolase (EC 3.7.1.12), encoded by HPL003_05200.
- H(+) + NADH(2-) + sirohydrochlorin <=> NAD(+) + dihydrosirohydrochlorin in the intracellular. S-Adenosyl-L-methionine:uroporphyrin-III C-methyltransferase (EC 1.3.1.76, 2.1.1.107), encoded by HPL003_00165.
- H(+) + cobalt-sirohydrochlorin <=> Co(2+) + sirohydrochlorin in the intracellular. sirohydrochlorin cobalt-lyase (EC 4.99.1.3), encoded by HPL003_05235.
- H(+) + 2 H(+) + siroheme <=> Fe(2+) + sirohydrochlorin in the intracellular. S-Adenosyl-L-methionine:uroporphyrin-III C-methyltransferase (EC 4.99.1.4), encoded by HPL003_00165.
- 2 H(+) + heme b <=> Fe(2+) + Protoporphyrin in the intracellular. protoheme ferro-lyase (protoporphyrin-forming) (EC 4.99.1.1), encoded by HPL003_16870.
- 4 H(+) + 4 Fe(2+) + dioxygen <=> 4 Fe(3+) + 2 H2O in the intracellular. Fe(II):oxygen oxidoreductase (EC 1.16.3.1), encoded by HPL003_22350.
- 3 hydrogen peroxide + Protoporphyrin <=> protoporphyrinogen(2-) + 3 dioxygen in the intracellular. protoporphyrinogen-IX:oxygen oxidoreductase (EC 1.3.3.4), encoded by HPL003_16875 or HPL003_26625.
- 2 H(+) + dioxygen + coproporphyrinogen III(4-) <=> 2 CO(2) + 2 H2O + protoporphyrinogen(2-) in the intracellular. Coproporphyrinogen:oxygen oxidoreductase(decarboxylating) (EC 1.3.3.3), encoded by HPL003_19920 or HPL003_25640.
- 4 H(+) + uroporphyrinogen III(8-) <=> 4 CO(2) + coproporphyrinogen III(4-) in the intracellular. Uroporphyrinogen-III carboxy-lyase (EC 4.1.1.37), encoded by HPL003_16865.
- 4 H(+) + uroporphyrinogen I <=> 4 CO(2) + coproporphyrinogen I in the intracellular. Uroporphyrinogen I carboxy-lyase (EC 4.1.1.37), encoded by HPL003_16865.
- H(+) + O-phosphonato-L-threonine(2-) <=> CO(2) + (R)-1-ammoniopropan-2-yl phosphate(1-) in the intracellular. L-threonine-O-3-phosphate carboxy-lyase (EC 4.1.1.81), encoded by HPL003_14815.
- H(+) + ADP + adenosylcobinamide phosphate(1-) + phosphate <=> (R)-1-ammoniopropan-2-yl phosphate(1-) + ATP + adenosylcobyrate in the intracellular. adenosylcobyric acid:(R)-1-aminopropan-2-yl phosphate ligase (EC 6.3.1.10), encoded by HPL003_14820.
- 4 H(+) + 4 ADP + adenosylcobyrate + 4 L-glutamate + 4 phosphate <=> adenosylcob(III)yrinate a,c-diamide + 4 H2O + 4 ATP + 4 L-glutamine zwitterion in the intracellular. R05225 (EC 6.3.5.10), encoded by HPL003_14865.
- 2 H2O + 2 ATP + 2 L-glutamine zwitterion + hydrogenobyrinate <=> 2 H(+) + 2 ADP + 2 L-glutamate + 2 phosphate + hydrogenobyrinate a,c-diamide in the intracellular. R05224 (EC 6.3.5.9), encoded by HPL003_05195.
- 2 H(+) + 2 ADP + 2 L-glutamate + 2 phosphate + cob(II)yrinic acid a,c diamide(4-) <=> cob(II)yrinate(6-) + 2 H2O + 2 ATP + 2 L-glutamine zwitterion in the intracellular. cobyrinate:L-glutamine amido-ligase (ADP-forming) (EC 6.3.5.11), encoded by HPL003_05195.
- cob(II)yrinate(6-) <=> cobalt-precorrin-8X in the intracellular. R05814 (EC 5.4.1.2), encoded by HPL003_05225.
- H(+) + adenosylcobinamide + ADP + phosphate <=> (2R)-2-hydroxypropylammonium + ATP + adenosylcobyrate in the intracellular. adenosylcobyric acid:(R)-1-aminopropan-2-ol ligase (ADP-forming) (EC 6.3.1.10), encoded by HPL003_14820.
- H2O + adenosylcobinamide <=> (2R)-2-hydroxypropylammonium + adenosylcobyrate in the intracellular. adenosylcobinamide amidohydrolase (EC 3.5.1.90), encoded by HPL003_14820.
- Protoporphyrin + 3 Menaquinol <=> protoporphyrinogen(2-) + 3 Menaquinone in the intracellular. protoporphyrinogen IX:menaquinone oxidoreductase (EC 1.3.5.3), encoded by HPL003_16875 or HPL003_26625.
- H2O + uroporphyrinogen III(8-) <=> preuroporphyrinogen(8-) in the intracellular. Hydroxymethylbilane hydro-lyase(cyclizing) (EC 4.2.1.75), encoded by HPL003_00155 or HPL003_05255.
- H2O + 4 porphobilinogen(1-) <=> 4 NH4(+) + preuroporphyrinogen(8-) in the intracellular. porphobilinogen:(4-[2-carboxyethyl]-3-[carboxymethyl]pyrrol-2-yl)methyltransferase (hydrolysing) (EC 2.5.1.61, 4.2.1.24, 4.3.1.8), encoded by HPL003_00160.
- H(+) + 2 H2O + porphobilinogen(1-) <=> 2 5-aminolevulinate in the intracellular. 5-aminolevulinate hydro-lyase (adding 5-aminolevulinate and cyclizing; porphobilinogen-forming) (EC 4.2.1.24), encoded by HPL003_00150.
- H(+) + precorrin-8X(7-) <=> hydrogenobyrinate in the intracellular. Precorrin 8X 11,12-methylmutase (EC 5.4.1.2), encoded by HPL003_05225.
- H(+) + ADP + adenosylcobinamide phosphate(1-) <=> ATP + adenosylcobinamide in the intracellular. R05221 (EC 2.7.1.156), encoded by HPL003_14855.
- H(+) + GTP + adenosylcobinamide <=> H(+) + GDP(2-) + adenosylcobinamide phosphate(1-) in the intracellular. R06558 (EC 2.7.1.156), encoded by HPL003_14855.

Genes: HPL003_19920, HPL003_25640, HPL003_10415, HPL003_01585, HPL003_16870, HPL003_22350, HPL003_16875, HPL003_26625, HPL003_16865, HPL003_00155, HPL003_05255, HPL003_00160, HPL003_00150, HPL003_00145, HPL003_11620, HPL003_00175, HPL003_00165, HPL003_05235, HPL003_05210, HPL003_05240, HPL003_05205, HPL003_05230, HPL003_05225, HPL003_05195, HPL003_14865, HPL003_14855, HPL003_14815, HPL003_14860, HPL003_14825, HPL003_14850, HPL003_01525, HPL003_14820, HPL003_05215, HPL003_05200, HPL003_05220, HPL003_04015